Degradation of flavonoids - Candidatus Kirkpatrickella diaphorinae
KEGG pathway kdp00946
Organism: Candidatus Kirkpatrickella diaphorinae (Prokaryotes > Bacteria > Alphaproteobacteria > Kirkpatrickella)
Derived from the reference map by orthology, which does not show that the pathway is active here.
Class: Metabolism > Biosynthesis of other secondary metabolites

[Reactions]
- Daidzin => Daidzein. Daidzin + H2O <=> Daidzein + beta-D-Glucose (R13051, EC 3.2.1.21). Catalysed by beta-glucosidase: N5W20_03740.
- Genistin => Genistein. Genistin + H2O <=> Genistein + beta-D-Glucose (R13052, EC 3.2.1.21). Catalysed by beta-glucosidase: N5W20_03740.
- Isoquercitrin => Quercetin. Isoquercitrin + H2O <=> Quercetin + beta-D-Glucose (R13065, EC 3.2.1.21). Catalysed by beta-glucosidase: N5W20_03740.
- Naringenin 7-O-beta-D-glucoside => Naringenin. Naringenin 7-O-beta-D-glucoside + H2O <=> Naringenin + beta-D-Glucose (R13081, EC 3.2.1.21). Catalysed by beta-glucosidase: N5W20_03740.
